Pathway: thiamine metabolic pathway
Species: Chinchilla lanigera
Database: Rat Genome Database Pathway Ontology annotations
Description: Those metabolic reactions involving thiamine, a water-soluble vitamin of the B complex. It is synthesized in bacteria, fungi and plants while animals obtain thiamine from food. Thiamine insufficiency results in a condition called beriberi.
Identifier: PW:0000136
Parent terms: is a metabolic pathway of cofactors, vitamins, nutrients
Evidence codes: ISO sequence orthology

Genes annotated directly: ISO from SMPDB (4):
- Ntpcr (nucleoside-triphosphatase, cancer-related)
- Slc19a2 (solute carrier family 19 member 2)
- Thtpa (thiamine triphosphatase)
- Tpk1 (thiamin pyrophosphokinase 1)
